AGORA2 Lactobacillus sanfranciscensis TMW 1 2137: Lysine metabolism
Organism: Lactobacillus sanfranciscensis TMW 1 2137
4 reactions and 3 genes.
Reactions are grouped by the subsystem they have in other AGORA2 strains.

1. N-acetyl-L,L-diaminopimelate deacetylase (DAPDA), EC 3.5.1.47
   Water + N6-Acetyl-LL-2,6-diaminoheptanedioate <=> LL-2,6-Diaminoheptanedioate + Acetate  (cytoplasm)
   Genes: BGL37_RS05930

2. diaminopimelate epimerase (DAPE), EC 5.1.1.7
   LL-2,6-Diaminoheptanedioate <=> meso-2,6-Diaminoheptanedioate  (cytoplasm)
   Genes: BGL37_RS05910

3. diaminopimelate decarboxylase (DAPDC), EC 4.1.1.20
   meso-2,6-Diaminoheptanedioate + proton => Carbon dioxide + L-lysine  (cytoplasm)
   Genes: BGL37_RS05920

4. L-2-Amino-6-oxopimelate conversion to 2,3,4,5-Tetrahydrodipicolinate (spontaneous) (L2A6ODs)
   L-2-Amino-6-oxopimelate => Water + proton + 2,3,4,5-Tetrahydrodipicolinate  (cytoplasm)

Genes: BGL37_RS05930, BGL37_RS05920, BGL37_RS05910